# Redox homeostasis > ascorbate-based redox regulation > ascorbate metabolism > L-galactose biosynthesis pathway > GDP-D-mannose-epimerase (GME)

Organism: Capsicum annuum
Source: MapMan bin assignment (PLAZA 5.0)

Genes assigned to this bin (2):
- CAN.G134.99
- CAN.G749.15

Identifier: 10.5.6.1.4
Parent bin: Redox homeostasis > ascorbate-based redox regulation > ascorbate metabolism > L-galactose biosynthesis pathway
